CTP biosynthesis via de novo pathway in Desulfovibrio fairfieldensis

Class: Pyrimidine metabolism. Proteins placed by automatic annotation (unreviewed entries).

Sub-pathway: UDP from UMP (UMPK route)
Step 1 of 1: UMP kinase (EC 2.7.4.22). Genes: pyrH (AXF13_11770, A0A0X8JL16)
  UMP + ATP = UDP + ADP [RHEA:24400]

Sub-pathway: CTP from UDP
Step 2 of 2: CTP synthase (glutamine hydrolyzing) (EC 6.3.4.2). Genes: pyrG (AXF13_06005, A0A109W425)
  UTP + L-glutamine + ATP + H2O = CTP + L-glutamate + ADP + phosphate + 2 H(+) [RHEA:26426]
  L-glutamine + H2O = L-glutamate + NH4(+) [RHEA:15889]
  UTP + NH4(+) + ATP = CTP + ADP + phosphate + 2 H(+) [RHEA:16597]
